# Protein biosynthesis > mRNA quality control > Exon Junction complex (EJC) > peripheral components

Organism: Davidia involucrata
Source: MapMan bin assignment (PLAZA 5.0)

Protein biosynthesis > mRNA quality control > Exon Junction complex (EJC) > peripheral components > component RNPS1 (2):
Dinv19619, Dinv42511

Protein biosynthesis > mRNA quality control > Exon Junction complex (EJC) > peripheral components > component SRm160 (4):
- Dinv17047
- Dinv42991
- Dinv43106
- Dinv34287

Protein biosynthesis > mRNA quality control > Exon Junction complex (EJC) > peripheral components > component PYM (2):
Dinv24262, Dinv19352

Protein biosynthesis > mRNA quality control > Exon Junction complex (EJC) > peripheral components > component ACINUS (5):
Dinv44736 Dinv13050 Dinv13049 Dinv16322 Dinv21954

Protein biosynthesis > mRNA quality control > Exon Junction complex (EJC) > peripheral components > component PININ (3):
- Dinv24255
- Dinv37745
- Dinv19345

Identifier: 17.3.1.2
Parent bin: Protein biosynthesis > mRNA quality control > Exon Junction complex (EJC)
Child terms with annotated genes: Protein biosynthesis > mRNA quality control > Exon Junction complex (EJC) > peripheral components > component RNPS1 (2); Protein biosynthesis > mRNA quality control > Exon Junction complex (EJC) > peripheral components > component SRm160 (4); Protein biosynthesis > mRNA quality control > Exon Junction complex (EJC) > peripheral components > component PYM (2); Protein biosynthesis > mRNA quality control > Exon Junction complex (EJC) > peripheral components > component ACINUS (5); Protein biosynthesis > mRNA quality control > Exon Junction complex (EJC) > peripheral components > component PININ (3)
